# Predicted complex CD164L2-COLEC11-MICA-OBSCN and others
Organism: Homo sapiens
Complex Portal accession: CPX-15315

Components:
- SPATA31D3 (Spermatogenesis-associated protein 31D3, UniProt P0C874)
- SLC19A1 (Reduced folate transporter, UniProt P41440)
- ROM1 (Rod outer segment membrane protein 1, UniProt Q03395)
- MICA (MHC class I polypeptide-related sequence A, UniProt Q29983)
- OBSCN (Obscurin, UniProt Q5VST9)
- CD164L2 (CD164 sialomucin-like 2 protein, UniProt Q6UWJ8)
- COLEC11 (Collectin-11, UniProt Q9BWP8)
- ULBP1 (UL16-binding protein 1, UniProt Q9BZM6)

hu.MAP: huMAP3_14072.1
Evidence: machine learning method evidence used in automatic assertion (ECO:0008004)